Organism: Kingella kingae ATCC 23330. Proteins placed by automatic annotation (unreviewed entries).

Sub-pathway: protein N(6)-(lipoyl)lysine from octanoyl-[acyl-carrier-protein]
Step 1 of 2: lipoyl(octanoyl) transferase (EC 2.3.1.181). Genes: lipB2 (HMPREF0476_0985, F5S702)
  octanoyl-[ACP] + L-lysyl-[protein] = N(6)-octanoyl-L-lysyl-[protein] + holo-[ACP] + H(+) [RHEA:17665]
Step 2 of 2: lipoyl synthase (EC 2.8.1.8). Genes: lipA (HMPREF0476_0980, F5S6Z7)
  [[Fe-S] cluster scaffold protein carrying a second [4Fe-4S](2+) cluster] + N(6)-octanoyl-L-lysyl-[protein] + 2 oxidized [2Fe-2S]-[ferredoxin] + 2 S-adenosyl-L-methionine + 4 H(+) = [[Fe-S] cluster scaffold protein] + N(6)-[(R)-dihydrolipoyl]-L-lysyl-[protein] + 4 Fe(3+) + 2 hydrogen sulfide + 2 5'-deoxyadenosine + 2 L-methionine + 2 reduced [2Fe-2S]-[ferredoxin] [RHEA:16585]

Pathway: protein lipoylation via endogenous pathway (protein modification) in Kingella kingae ATCC 23330.
